Organism: Paraplanobispora siamensis. Proteins placed by automatic annotation (unreviewed entries).

Member: glucose-1-phosphate adenylyltransferase (EC 2.7.7.27). Genes: glgC (Psi01_34340, A0A8J3SGB5)
  alpha-D-glucose 1-phosphate + ATP + H(+) = ADP-alpha-D-glucose + diphosphate [RHEA:12120]
Member: maltokinase (EC 2.7.1.175). Genes: Psi01_31620 (A0A8J3SGJ9)
  D-maltose + ATP = alpha-maltose 1-phosphate + ADP + H(+) [RHEA:31915]
Other members. Genes: glgB (Psi01_31650, A0A8J3SGD0)

Pathway: glycogen biosynthesis (glycan biosynthesis) in Paraplanobispora siamensis.
